# Flagellar assembly - Sulfurospirillum deleyianum
KEGG pathway sdl02040
Organism: Sulfurospirillum deleyianum (Prokaryotes > Bacteria > Campylobacterota > Sulfurospirillum)
Genes are placed on KEGG's reference pathway by orthology. The organism may not use every step.
Class: Cellular Processes > Cell motility

[Genes]
  Sdel_1672: flagellar hook-basal body complex subunit FliE [K02408]
  Sdel_0218: flagellar M-ring protein FliF [K02409]
  Sdel_0219: flagellar motor switch protein FliG [K02410]
  Sdel_0220: Flagellar assembly protein FliH/Type III secretion system HrpE [K02411]
  Sdel_2155: flagellar protein export ATPase FliI [K02412; EC 7.4.2.8]
  Sdel_2288: conserved hypothetical protein [K02414]
  Sdel_0879: flagellar basal body-associated protein FliL [K02415]
  Sdel_2284: flagellar basal body-associated protein FliL [K02415]
  Sdel_0297: flagellar motor switch protein FliM [K02416]
  Sdel_0540: surface presentation of antigens (SPOA) protein [K02417]
  Sdel_0298: flagellar motor switch protein FliN [K02417]
  Sdel_1122: flagellar biosynthetic protein FliP [K02419]
  Sdel_2238: flagellar biosynthetic protein FliQ [K02420]
  Sdel_0409: flagellar biosynthetic protein FliR [K02421]
  Sdel_1365: flagellar biosynthesis protein FlhA [K02400]
  Sdel_0240: flagellar biosynthetic protein FlhB [K02401]
  Sdel_1674: flagellar basal-body rod protein FlgB [K02387]
  Sdel_1673: flagellar basal-body rod protein FlgC [K02388]
  Sdel_2289: flagellar hook capping protein [K02389]
  Sdel_2290: fagellar hook-basal body protein [K02390]
  Sdel_2291: flagellar hook protein FlgE [K02390]
  Sdel_1545: fagellar hook-basal body protein [K02391]
  Sdel_1544: flagellar basal-body rod protein FlgG [K02392]
  Sdel_1042: flagellar L-ring protein [K02393]
  Sdel_1143: flagellar P-ring protein [K02394]
  Sdel_1142: conserved hypothetical protein [K02395]
  Sdel_1139: flagellar hook-associated protein FlgK [K02396]
  Sdel_0968: flagellin domain protein [K02397]
  Sdel_0322: protein of unknown function DUF400 [K09860]
  Sdel_0321: hypothetical protein [K24346]
  Sdel_2207: flagellin domain protein [K02406]
  Sdel_2229: flagellin domain protein [K02406]
  Sdel_1147: flagellar hook-associated 2 domain protein [K02407]
  Sdel_1148: flagellar protein FliS [K02422]
  Sdel_1168: MotA/TolQ/ExbB proton channel [K02556]
  Sdel_1169: OmpA/MotB domain protein [K02557]
  Sdel_1217: OmpA/MotB domain protein [K02557]
  Sdel_1546: RNA polymerase sigma factor RpoD [K03086]
  Sdel_1022: RNA polymerase sigma-54 factor, RpoN [K03092]
  Sdel_0296: RNA polymerase sigma factor, FliA/WhiG family [K02405]
